730.57 (emmamglass/PATHGENN): Propanoate metabolism
Organism: Pseudactinobacillus ducreyi
3 reactions and 4 genes.
The model file names no subsystems; reactions are grouped by the subsystem or pathway that their identifiers have in BiGG, VMH, KEGG or MetaCyc, so a group may be only a fragment of its pathway.
Identifiers like hdu:HD_1456 are KEGG genes, often of other species, which seem to stand in for this genome's matching genes.

- ATP + Propionate <=> ADP + Propionyl phosphate in the cytosol. ATP:propanoate phosphotransferase (EC 2.7.2.1, 2.7.2.15), encoded by hdu:HD_1456.
- Propionyl-CoA + Phosphate <=> CoA + Propionyl phosphate in the cytosol. PTAALT-RXN (EC 2.3.1.-, 2.3.1.222, 2.3.1.8), encoded by hdu:HD_1457.
- 2-Oxobutyrate + CoA <=> Formate + Propionyl-CoA in the cytosol. 2-Oxobutanoate formate lyase (EC 2.3.1.-, 2.3.1.54), encoded by bhud:A6A11_07110 or hdu:HD_0990.

Genes: hdu:HD_1456, hdu:HD_1457, bhud:A6A11_07110, hdu:HD_0990